Organism: Shewanella insulae. Proteins placed by automatic annotation (unreviewed entries).

Sub-pathway: ppGpp from GDP
Step 1 of 1: guanosine-3',5'-bis(diphosphate) 3'-diphosphatase (EC 3.1.7.2). Genes: spoT (GNT65_15005, A0A6L7I134)
  guanosine 3',5'-bis(diphosphate) + H2O = GDP + diphosphate + H(+) [RHEA:14253]

Pathway: ppGpp biosynthesis (purine metabolism) in Shewanella insulae.
